Gut microbiome atlas model msp_2000: genome-scale metabolic model of unclassified Phascolarctobacterium (metagenomic species pangenome msp_2000)
An automatically built model of a metagenomic species pangenome from the Human Gut Microbiome Atlas. It has no gene rules.

The model has 1162 reactions, 1168 metabolites and 0 genes. Metabolites by compartment: cytosol 1042, boundary 125, extracellularC 1.
The model file names no subsystems; reactions are grouped by the subsystem or pathway that their identifiers have in BiGG, VMH, KEGG or MetaCyc, so a group may be only a fragment of its pathway.

Subsystems (reactions, genes):
- Reactions with no subsystem: 314, 0
- Transport: 136, 0
- Exchange and demand reactions: 116, 0
- Purine metabolism: 59, 0
- Pyrimidine metabolism: 48, 0
- Fatty acid biosynthesis: 34, 0
- Porphyrin and chlorophyll metabolism: 24, 0
- Cysteine and methionine metabolism: 24, 0
- Arginine and proline metabolism: 18, 0
- Alanine, aspartate and glutamate metabolism: 17, 0
- Glycine, serine and threonine metabolism: 16, 0
- Terpenoid backbone biosynthesis: 16, 0
- Nicotinate and nicotinamide metabolism: 15, 0
- Phenylalanine, tyrosine and tryptophan biosynthesis: 15, 0
- Lipopolysaccharide biosynthesis: 14, 0
- Lysine biosynthesis: 13, 0
- Glycolysis / Gluconeogenesis: 12, 0
- Valine, leucine and isoleucine biosynthesis: 12, 0
- Aminoacyl-tRNA biosynthesis: 12, 0
- Amino sugar and nucleotide sugar metabolism: 11, 0
- Thiamine metabolism: 11, 0
- Pantothenate and CoA biosynthesis: 10, 0
- One carbon pool by folate: 10, 0
- Drug metabolism - other enzymes: 10, 0
- Riboflavin metabolism: 9, 0
- Fatty Acid Degradation: 9, 0
- Folate biosynthesis: 9, 0
- Glycerolipid metabolism: 9, 0
- Pyruvate metabolism: 8, 0
- Glycerophospholipid metabolism: 8, 0
- Peptidoglycan biosynthesis: 8, 0
- Histidine metabolism: 7, 0
- Pentose phosphate pathway: 7, 0
- Propanoate metabolism: 5, 0
- Biotin metabolism: 5, 0
- Selenocompound metabolism: 5, 0
- Vitamin B6 metabolism: 4, 0
- beta-Alanine metabolism: 4, 0
- Glutathione metabolism: 4, 0
- Citrate cycle (TCA cycle): 4, 0
- Glyoxylate and dicarboxylate metabolism: 4, 0
- Sulfur metabolism: 4, 0
- Taurine and hypotaurine metabolism: 3, 0
- D-Glutamine and D-glutamate metabolism: 3, 0
- D-Alanine metabolism: 3, 0
- Lysine degradation: 3, 0
- Methane metabolism: 3, 0
- Starch and sucrose metabolism: 3, 0
- Tryptophan metabolism: 3, 0
- D-Arginine and D-ornithine metabolism: 3, 0
- Pentose and glucuronate interconversions: 2, 0
- Galactose metabolism: 2, 0
- Synthesis and degradation of ketone bodies: 2, 0
- Phosphonate and phosphinate metabolism: 2, 0
- Phenylalanine metabolism: 2, 0
- Fructose and mannose metabolism: 2, 0
- Nitrogen metabolism: 2, 0
- L-idonate degradation: 2, 0
- Benzoate degradation: 2, 0
- Butanoate metabolism: 2, 0
- (aminomethyl)phosphonate degradation: 1, 0
- superoxide radicals degradation: 1, 0
- superpathway of chorismate metabolism: 1, 0
- Ubiquinone and other terpenoid-quinone biosynthesis: 1, 0
- glycerol degradation V: 1, 0
- Carbon fixation in photosynthetic organisms: 1, 0
- Fatty acid elongation: 1, 0
- superpathway of (Kdo)2-lipid A biosynthesis: 1, 0
- succinoglycan biosynthesis: 1, 0
- sedoheptulose bisphosphate bypass: 1, 0
- L-lysine biosynthesis I: 1, 0
- Streptomycin biosynthesis: 1, 0
- Aminobenzoate degradation: 1, 0
- superpathway of seleno-compound metabolism: 1, 0
- Valine, leucine and isoleucine degradation: 1, 0
- Chlorocyclohexane and chlorobenzene degradation: 1, 0
- poly(ribitol phosphate) wall teichoic acid biosynthesis I (B. subtilis): 1, 0
- Biosynthesis of ansamycins: 1, 0
- oxalate degradation II: 1, 0
- superpathway of L-arginine and L-ornithine degradation: 1, 0
- long-chain fatty acid activation: 1, 0
- N-Glycan biosynthesis: 1, 0
- Glycosphingolipid biosynthesis - ganglio series: 1, 0
- Chloroalkane and chloroalkene degradation: 1, 0
- Ether lipid metabolism: 1, 0
- UREA CYCLE: 1, 0
- Ascorbate and aldarate metabolism: 1, 0
- Biosynthesis of unsaturated fatty acids: 1, 0
- enterobacterial common antigen biosynthesis: 1, 0
- superpathway of fatty acid biosynthesis II (plant): 1, 0
- superpathway of branched chain amino acid biosynthesis: 1, 0
- spermine and spermidine degradation I: 1, 0
- superpathway of phospholipid biosynthesis I (bacteria): 1, 0
- Insect hormone biosynthesis: 1, 0
- Drug metabolism - cytochrome P450: 1, 0
- sulfide oxidation III (persulfide dioxygenase): 1, 0
- ATP biosynthesis: 1, 0
- L-leucine degradation I: 1, 0

Biomass reaction Biomass_Bacteria: 54.613 H2O + 59.98 ATP + 0.001787 NAD + 4.5e-05 NADH + 0.000335 NADPH + 0.000112 NADP + 0.000168 CoA + 0.01128 NH3 + 0.000223 FAD + 0.000223 Pyridoxal phosphate + 0.000223 S-Adenosyl-L-methionine + 0.000279 Acetyl-CoA + 0.2557 L-Glutamate + 0.000223 Heme + 0.003008 Mn2+ + 0.5953 Glycine + 0.003008 Zn2+ + 0.4991 L-Alanine + 0.2091 GTP + 0.3334 L-Lysine + 0.2342 L-Aspartate + 0.000223 GSH + 0.00376 Sulfate + 0.2874 L-Arginine + 0.1298 CTP + 0.2557 L-Glutamine + 0.2097 L-Serine + 0.000223 TPP + 0.003008 Cu2+ + 0.1493 L-Methionine + 0.1401 UTP + 0.004512 Ca2+ + 0.05523 L-Tryptophan + 0.18 L-Phenylalanine + 0.134 L-Tyrosine + 3.1e-05 Malonyl-CoA + 9.8e-05 Succinyl-CoA + 0.08899 L-Cysteine + 0.000223 Tetrahydrofolate + 0.004512 Cl- + 0.4378 L-Leucine + 0.02481 dATP + 0.03327 Putrescine + 0.0921 L-Histidine + 0.000223 5-10-Methylenetetrahydrofolate + 0.2148 L-Proline + 0.2342 L-Asparagine + 0.003008 Co2+ + 0.4119 L-Valine + 0.2465 L-Threonine + 0.000223 10-Formyltetrahydrofolate + 0.000223 Chorismate + 0.000223 Riboflavin + 0.02561 dGTP + 0.007519 Mg + 0.006744 Spermidine + 0.2823 L-Isoleucine + 0.000223 5-Methyltetrahydrofolate + 0.02561 dCTP + 0.02481 TTP + 0.000223 Siroheme + 5.5e-05 Bactoprenyl diphosphate + 0.006767 Fe2+ + 0.006767 fe3 + 0.001345 two linked disacharide tripeptide murein units (uncrosslinked, middle of chain) + 0.000605 two disacharide linked murein units, tripeptide crosslinked tetrapeptide (A2pm->D-ala) (middle of chain) + 0.005381 two linked disacharide tetrapeptide murein units (uncrosslinked, middle of chain) + 0.005448 two disacharide linked murein units, tetrapeptide corsslinked tetrapeptide (A2pm->D-ala) (middle of chain) + 0.000673 three disacharide linked murein units (tetrapeptide crosslinked tetrapeptide (A2pm->D-ala) & tetrapeptide corsslinked tetrapeptide (A2pm->D-ala)) (middle of chain) => 59.81 ADP + 58.8062 Phosphate + 0.7498 PPi + 59.81 H+ + Biomass